Organism: Ananas comosus
Source: MapMan bin assignment (PLAZA 5.0)

Genes assigned to this bin (1):
- Aco015247

MapMan bin: RNA biosynthesis > RNA polymerase II-dependent transcription > transcription elongation > regulatory protein (MINIYO)
Identifier: 15.3.5.5
Parent bin: RNA biosynthesis > RNA polymerase II-dependent transcription > transcription elongation
